Glycine, serine and threonine metabolism - Bifidobacterium eulemuris
KEGG pathway beu00260
Organism: Bifidobacterium eulemuris (Prokaryotes > Bacteria > Actinomycetota > Bifidobacterium)
Projected from a reference pathway through KEGG orthologs, so not all of it need apply to this organism.
Class: Metabolism > Amino acid metabolism

[Threonine biosynthesis, aspartate => homoserine => threonine (module M00018, complete in this genome)]
(1) L-Aspartate => 4-Phospho-L-aspartate. ATP + L-Aspartate <=> ADP + 4-Phospho-L-aspartate (R00480, EC 2.7.2.4). Catalysed by aspartate kinase: BE0216_08450.
(2) 4-Phospho-L-aspartate => L-Aspartate 4-semialdehyde. L-Aspartate 4-semialdehyde + Orthophosphate + NADP+ <=> 4-Phospho-L-aspartate + NADPH + H+ (R02291, EC 1.2.1.11). Catalysed by aspartate-semialdehyde dehydrogenase: BE0216_08460.
(3) L-Aspartate 4-semialdehyde <=> L-Homoserine. L-Homoserine + NAD+ <=> L-Aspartate 4-semialdehyde + NADH + H+ (R01773, EC 1.1.1.3). Catalysed by homoserine dehydrogenase: BE0216_08800. Alternatively: L-Homoserine + NADP+ <=> L-Aspartate 4-semialdehyde + NADPH + H+ (R01775, EC 1.1.1.3). Catalysed by homoserine dehydrogenase: BE0216_08800.
(4) L-Homoserine => O-Phospho-L-homoserine. ATP + L-Homoserine <=> ADP + O-Phospho-L-homoserine (R01771, EC 2.7.1.39). Catalysed by homoserine kinase: thrB (BE0216_08805).
(5) O-Phospho-L-homoserine => L-Threonine. O-Phospho-L-homoserine + H2O <=> L-Threonine + Orthophosphate (R01466, EC 4.2.3.1). Catalysed by threonine synthase: BE0216_02945.

[Serine biosynthesis, glycerate-3P => serine (module M00020, complete in this genome)]
(1) 3-Phospho-D-glycerate <=> 3-Phosphonooxypyruvate. 3-Phospho-D-glycerate + NAD+ <=> 3-Phosphonooxypyruvate + NADH + H+ (R01513, EC 1.1.1.95). Catalysed by D-3-phosphoglycerate dehydrogenase / 2-oxoglutarate reductase: serA (BE0216_11245).
(2) 3-Phosphonooxypyruvate <=> O-Phospho-L-serine. O-Phospho-L-serine + 2-Oxoglutarate <=> 3-Phosphonooxypyruvate + L-Glutamate (R04173, EC 2.6.1.52). Catalysed by phosphoserine aminotransferase: BE0216_04880.
(3) O-Phospho-L-serine => L-Serine. O-Phospho-L-serine + H2O <=> L-Serine + Orthophosphate (R00582, EC 3.1.3.3). Catalysed by phosphoserine phosphatase: serB (BE0216_03545).

[Further reactions]
* Glycine <=> L-Serine. 5,10-Methylenetetrahydrofolate + Glycine + H2O <=> Tetrahydrofolate + L-Serine (R00945, EC 2.1.2.1). Catalysed by glycine hydroxymethyltransferase: BE0216_02940.
* L-Serine => Pyruvate. L-Serine <=> Pyruvate + Ammonia (R00220, EC 4.3.1.17, 4.3.1.19). Catalysed by L-serine dehydratase: BE0216_02760; threonine dehydratase: BE0216_07935.
* L-Serine + L-Homocysteine => L-Cystathionine. L-Serine + L-Homocysteine <=> L-Cystathionine + H2O (R01290, EC 4.2.1.22). Catalysed by cystathionine beta-synthase: BE0216_04610.
* Dihydrolipoylprotein => Lipoylprotein. Dihydrolipoylprotein + NAD+ <=> Lipoylprotein + NADH + H+ (R03815, EC 1.8.1.4). Catalysed by dihydrolipoyl dehydrogenase: lpdA (BE0216_03160).
* L-Threonine <=> Glycine. L-Threonine <=> Glycine + Acetaldehyde (R00751, EC 4.1.2.48). Catalysed by threonine aldolase: BE0216_03645.
* Glycine <=> L-Allothreonine. L-Allothreonine <=> Glycine + Acetaldehyde (R06171, EC 4.1.2.48). Catalysed by threonine aldolase: BE0216_03645.
* L-Threonine => 2-Oxobutanoate. L-Threonine <=> 2-Oxobutanoate + Ammonia (R00996, EC 4.3.1.19). Catalysed by threonine dehydratase: BE0216_07935.
* L-Serine => L-Cysteine. L-Serine + Hydrogen sulfide <=> L-Cysteine + H2O (R00891, EC 4.2.1.22). Catalysed by cystathionine beta-synthase: BE0216_04610.
* L-Serine => L-Tryptophan. L-Serine + Indoleglycerol phosphate <=> L-Tryptophan + D-Glyceraldehyde 3-phosphate + H2O (R02722, EC 4.2.1.20). Catalysed by tryptophan synthase alpha chain: BE0216_01910; tryptophan synthase beta chain: BE0216_01915.
* 2-Phospho-D-glycerate <=> 3-Phospho-D-glycerate (R01518, EC 5.4.2.11). Catalysed by 2,3-bisphosphoglycerate-dependent phosphoglycerate mutase: BE0216_04900.

[Other genes on the map]
* gcvH (BE0216_09845): glycine cleavage system H protein [K02437]

[Modules complete in this genome]
* Serine biosynthesis, glycerate-3P => serine (M00020)
* Threonine biosynthesis, aspartate => homoserine => threonine (M00018)
